Organism: Daucus carota
Source: MapMan bin assignment (PLAZA 5.0)

Genes assigned to this bin (4):
DCAR_014572, DCAR_004253, DCAR_016175, DCAR_010547

MapMan bin: Chromatin organisation > post-translational histone modification > histone lysine methylation > class-I histone methyltransferase activities > PRC2 histone methylation complex > associated protein factors > histone H3 methylation reader (PWO)
Identifier: 12.3.3.2.1.2.6
Parent bin: Chromatin organisation > post-translational histone modification > histone lysine methylation > class-I histone methyltransferase activities > PRC2 histone methylation complex > associated protein factors
